Cornified envelope formation - Dickeya solani IPO 2222
KEGG pathway dso04382
Organism: Dickeya solani IPO 2222 (Prokaryotes > Bacteria > Enterobacteria > Dickeya)
Projected from a reference pathway through KEGG orthologs, so not all of it need apply to this organism.
Class: Organismal Systems > Development and regeneration

[Genes]
  A4U42_10465: short-chain dehydrogenase/reductase [K04708; EC 1.1.1.102]
  A4U42_13690: short-chain dehydrogenase/reductase [K04708; EC 1.1.1.102]
  A4U42_16675: short-chain dehydrogenase/reductase [K04708; EC 1.1.1.102]
  A4U42_16680: short-chain dehydrogenase/reductase [K04708; EC 1.1.1.102]
  A4U42_02580: histidine ammonia-lyase [K01745; EC 4.3.1.3]
  A4U42_02635: histidine ammonia-lyase [K01745; EC 4.3.1.3]
